Methionine Metabolism in Mycoplasma cricetuli ATCC 35279
Subsystem of EMBL GEMs Mycoplasma cricetuli ATCC 35279, a genome-scale metabolic model of Mycoplasma cricetuli ATCC 35279. It holds 7 reactions and 2 genes.
The model file names no subsystems; reactions are grouped by the subsystem or pathway that their identifiers have in BiGG, VMH, KEGG or MetaCyc, so a group may be only a fragment of its pathway.

reaction | equation | compartment | EC | gene rule | PMID
Adenosylhomocysteinase | S-Adenosyl-L-homocysteine + H2O <-> Adenosine + L-Homocysteine | cytosol | 3.3.1.1 | - | -
METS | 5-Methyltetrahydrofolate + L-Homocysteine -> L-Methionine + 5,6,7,8-Tetrahydrofolate | cytosol | 2.1.1.13 | - | -
Methionine adenosyltransferase | ATP + H2O + L-Methionine -> S-Adenosyl-L-methionine + Phosphate + Diphosphate | cytosol | 2.5.1.6 | WP_025755270.1 | -
Methionine oxidation (spontaneous) | Hydrogen peroxide + L-Methionine -> H2O + L-Methionine Sulfoxide | cytosol | - | none (spontaneous) | -
L-methionine-S-oxide reductase | L-Methionine Sulfoxide + Reduced thioredoxin -> H2O + L-Methionine + Oxidized thioredoxin | cytosol | 1.8.4.14 | WP_084644102.1 | -
Methionine oxidation 2 (spontaneous) | Hydrogen peroxide + L-Methionine -> H2O + L-methionine-R-sulfoxide | cytosol | - | none (spontaneous) | -
L-methionine-R-sulfoxide reductase | L-methionine-R-sulfoxide + Reduced thioredoxin -> H2O + L-Methionine + Oxidized thioredoxin | cytosol | 1.8.4.14 | WP_084644102.1 | -